Styrene degradation - Nosocomiicoccus ampullae
KEGG pathway namp00643
Organism: Nosocomiicoccus ampullae (Prokaryotes > Bacteria > Bacilli > Nosocomiicoccus)
Genes are placed on KEGG's reference pathway by orthology. The organism may not use every step.
Class: Metabolism > Xenobiotics biodegradation and metabolism

Reactions:
  Acrylamide => Acrylic acid. Acrylic acid + Ammonia <=> Acrylamide + H2O (R05551, EC 3.5.1.4). Catalysed by amidase: KPF49_06290, KPF49_06810.
  3-Vinylcatechol => 2-Hydroxy-6-oxoocta-2,4,7-trienoate. 3-Vinylcatechol + Oxygen <=> 2-Hydroxy-6-oxoocta-2,4,7-trienoate (R05404, EC 1.13.11.2). Catalysed by catechol 2,3-dioxygenase: KPF49_01510.
  2-Phenylacetamide => Phenylacetic acid. 2-Phenylacetamide + H2O <=> Phenylacetic acid + Ammonia (R02540, EC 3.5.1.4). Catalysed by amidase: KPF49_06290, KPF49_06810.
